L-methionine biosynthesis via de novo pathway in Corynebacterium urogenitale

Class: Amino-acid biosynthesis. Proteins placed by automatic annotation (unreviewed entries).

Sub-pathway: L-homoserine from L-aspartate
Step 1 of 3: aspartate kinase (EC 2.7.2.4). Genes: lysC (CUROG_09845, A0A5J6ZCX9)
  L-aspartate + ATP = 4-phospho-L-aspartate + ADP [RHEA:23776]
Step 2 of 3: aspartate-semialdehyde dehydrogenase (EC 1.2.1.11). Genes: asd (CUROG_09840, A0A5J6Z899)
  L-aspartate 4-semialdehyde + phosphate + NADP(+) = 4-phospho-L-aspartate + NADPH + H(+) [RHEA:24284]
Step 3 of 3: homoserine dehydrogenase (EC 1.1.1.3). Genes: hom (CUROG_06805, A0A5J6ZB08)
  L-homoserine + NAD(+) = L-aspartate 4-semialdehyde + NADH + H(+) [RHEA:15757]
  L-homoserine + NADP(+) = L-aspartate 4-semialdehyde + NADPH + H(+) [RHEA:15761]

Sub-pathway: L-methionine from L-homocysteine (MetH route)
Step 1 of 1: methionine synthase (EC 2.1.1.13). Genes: metH (CUROG_04850, A0A5J6Z826)
  (6S)-5-methyl-5,6,7,8-tetrahydrofolate + L-homocysteine = (6S)-5,6,7,8-tetrahydrofolate + L-methionine [RHEA:11172]

Sub-pathway: O-acetyl-L-homoserine from L-homoserine
Step 1 of 1: homoserine O-acetyltransferase (EC 2.3.1.31). Genes: metX (CUROG_08370, A0A5J6Z9U6)
  L-homoserine + acetyl-CoA = O-acetyl-L-homoserine + CoA [RHEA:13701]

Not placed at a step:
Other members. Genes: metE (CUROG_01485, A0A5J6Z7U0)
